L-serine biosynthesis in Streptomyces davaonensis JCM 4913

Class: Amino-acid biosynthesis. Proteins placed by automatic annotation (unreviewed entries).

Sub-pathway: L-serine from 3-phospho-D-glycerate
Step 1 of 3: phosphoglycerate dehydrogenase (EC 1.1.1.95); 2-oxoglutarate reductase (EC 1.1.1.399). Genes: serA (BN159_2888, K4R2A2)
  (2R)-3-phosphoglycerate + NAD(+) = 3-phosphooxypyruvate + NADH + H(+) [RHEA:12641]
  (R)-2-hydroxyglutarate + NAD(+) = 2-oxoglutarate + NADH + H(+) [RHEA:49612]
Step 2 of 3: phosphoserine transaminase (EC 2.6.1.52). Genes: serC (BN159_4932, K4QZ68)
  O-phospho-L-serine + 2-oxoglutarate = 3-phosphooxypyruvate + L-glutamate [RHEA:14329]
  4-(phosphooxy)-L-threonine + 2-oxoglutarate = (R)-3-hydroxy-2-oxo-4-phosphooxybutanoate + L-glutamate [RHEA:16573]
Step 3 of 3: phosphoserine phosphatase (EC 3.1.3.3). Genes: serB (BN159_6725, K4RDQ4)
  O-phospho-D-serine + H2O = D-serine + phosphate [RHEA:24873]
  O-phospho-L-serine + H2O = L-serine + phosphate [RHEA:21208]
